# Nucleotide excision repair - Leishmania major
KEGG pathway lma03420
Organism: Leishmania major (Eukaryotes > Protists > Euglenozoa > Kinetoplasts)
Projected from a reference pathway through KEGG orthologs, so not all of it need apply to this organism.
Class: Genetic Information Processing > Replication and repair

Nucleotide excision repair (NER) is a mechanism to recognize and repair bulky DNA damage caused by compounds, environmental carcinogens, and exposure to UV-light. In humans hereditary defects in the NER pathway are linked to at least three diseases: xeroderma pigmentosum (XP), Cockayne syndrome (CS), and trichothiodystrophy (TTD). The repair of damaged DNA involves at least 30 polypeptides within two different sub-pathways of NER known as transcription-coupled repair (TCR-NER) and global genome repair (GGR-NER). TCR refers to the expedited repair of lesions located in the actively transcribed strand of genes by RNA polymerase II (RNAP II). In GGR-NER the first step of damage recognition involves XPC-hHR23B complex together with XPE complex (in prokaryotes, uvrAB complex). The following steps of GGR-NER and TCR-NER are similar.

Genes
  LMJF_21_0023: putative ring-box protein 1 [K03868; EC 2.3.2.32]
  LMJF_24_1610: putative ring-box protein [K03868; EC 2.3.2.32]
  LMJF_35_3450: putative DNA-repair protein [K10838]
  LMJF_30_3300: UV excision repair RAD23-like protein [K10839]
  LMJF_14_0840: putative DNA excision repair protein [K10841]
  RPOIILS (LMJF_31_2610): RNA polymerase II largest subunit [K03006; EC 2.7.7.6]
  LMJF_31_0160: putative DNA-directed RNA polymerase II subunit 2 [K03010; EC 2.7.7.6]
  LMJF_29_0140: DNA-directed RNA polymerase I-like protein [K03011]
  LMJF_18_0780: putative DNA-directed RNA polymerases II [K03013]
  LMJF_34_0890: putative DNA-directed RNA polymerase subunit [K03014]
  LMJF_32_1280: putative RNA polymerase-like protein [K03015]
  LMJF_28_0810: putative RNA polymerase B subunit RPB8 [K03016]
  LMJF_28_0120: putative DNA-direcetd RNA polymerase II,subunit 9 [K03017]
  LMJF_13_1120: putative DNA-directed RNA polymerase II 8.2 Kdpolypeptide [K03007]
  LMJF_25_1315: DNA-directed RNA polymerase II [K03007]
  LMJF_27_1550: DNA-directed RNA polymerase II-like protein [K03008]
  LMJF_32_3920: putative DNA repair helicase [K10843; EC 5.6.2.4]
  LMJF_24_2280: putative DNA excision repair protein [K10844; EC 5.6.2.3]
  LMJF_24_1680: hypothetical protein [K03142]
  LMJF_36_0800: hypothetical protein [K03144]
  LMJF_35_3590: putative DNA repair protein RAD2 [K10846]
  RPA1 (LMJF_28_1820): putative replication factor A, 51kDa subunit [K07466]
  LMJF_15_0270: putative replication Factor A 28 kDa subunit [K10739]
  LMJF_08_0140: putative DNA repair protein [K10848; EC 3.1.-.-]
  LMJF_33_1690: putative DNA polymerase delta catalytic subunit [K02327; EC 2.7.7.7]
  LMJF_25_1410: putative DNA polymerase delta subunit 2 [K02328]
  LMJF_35_4360: putative DNA polymerase epsilon catalytic subunit [K02324; EC 2.7.7.7]
  LMJF_35_1790: putative DNA polymerase epsilon subunit B [K02325; EC 2.7.7.7]
  LMJF_15_1450: putative proliferative cell nuclear antigen (PCNA) [K04802]
  LMJF_24_0990: putative replication factor C, subunit 1 [K10754]
  LMJF_30_2630: putative replication factor C, subunit 2 [K10755]
  LMJF_27_0550: putative replication factor C, subunit 4 [K10755]
  LMJF_36_6710: putative replication factor C, subunit 5 [K10756]
  LMJF_35_3250: putative replication factor C, subunit 3 [K10756]
  LMJF_30_3440: putative DNA ligase I [K10747; EC 6.5.1.1, 6.5.1.6, 6.5.1.7]

Related pathways
  RNA polymerase; Ubiquitin mediated proteolysis
